A KEGG organism pathway
Organism: Triticum urartu (red wild einkorn wheat) (Eukaryotes > Plants > Monocots > Grass family)
Projected from a reference pathway through KEGG orthologs, so not all of it need apply to this organism.

Genes
  125552914: mitogen-activated protein kinase kinase 1 [K04368; EC 2.7.12.2]
  125513494: Ras-related C3 botulinum toxin substrate 1 [K04392]
  125514620: Ras-related C3 botulinum toxin substrate 1 [K04392]
  125522572: Ras-related C3 botulinum toxin substrate 1 [K04392]
  ROP9 (125537214): Ras-related C3 botulinum toxin substrate 1 [K04392]
  125543367: Ras-related C3 botulinum toxin substrate 1 [K04392]
  125509713: putative BPI/LBP family protein At1g04970 [K05399]

Name of this pathway: Toll-like receptor signaling pathway - Triticum urartu (red wild einkorn wheat)
KEGG pathway tua04620
Class: Organismal Systems > Immune system
